Pathway: Sulfur relay system - Sphingomicrobium maritimum
KEGG pathway smat04122
Organism: Sphingomicrobium maritimum (Prokaryotes > Bacteria > Alphaproteobacteria > Sphingomicrobium)
Projected from a reference pathway through KEGG orthologs, so not all of it need apply to this organism.
Only part of this genome's gene assignments is listed here.
Class: Genetic Information Processing > Folding, sorting and degradation

Ubiquitin and ubiquitin-like proteins (Ubls) are signalling messengers that control many cellular functions, such as cell proliferation, apoptosis, and DNA repair. It is suggested that Ub-protein modification evolved from prokaryotic sulfurtransfer systems. Molybdenum cofactor (Moco) and thiamin are sulfur-containing cofactors whose biosynthesis includes a key sulfur transfer step that uses unique sulfur carrier proteins, MoaD and ThiS. Ubiquitin, MoaD, and ThiS are all structurally related proteins whose C-termini are activated through adenylation by homologous E1-like enzymes. s2T biosynthesis may share similar chemistry with Moco and thiamin synthesis. In Saccharomyces cerevisiae, Urm1 and Uba4 function as part of a ubl protein conjugation system, though they have sequence homology to bacterial sulfur-transfer enzymes and the ability to function in sulfur transfer.

[Genes]
* mnmA (WJT74_00535): tRNA-uridine 2-sulfurtransferase [K00566; EC 2.8.1.13]
* WJT74_08740: sulfurtransferase [K01011; EC 2.8.1.1, 2.8.1.2]
* moaC (WJT74_00350): cyclic pyranopterin monophosphate synthase [K03637; EC 4.6.1.17]
* moaB (WJT74_00345): molybdopterin adenylyltransferase [K03638; EC 2.7.7.75]
* moaA (WJT74_00335): GTP 3',8-cyclase [K03639; EC 4.1.99.22]
